Organism: Oropetium thomaeum
Source: MapMan bin assignment (PLAZA 5.0)

Genes assigned to this bin (3):
- Ot_Chr4_g26503
- Ot_Chr9_g20273
- Ot_Chr2_g05537

MapMan bin: Multi-process regulation > calcium-dependent signalling > SnRK2-interacting calcium sensor activities > SRC1-clade calcium sensor
Identifier: 27.7.3.3
Parent bin: Multi-process regulation > calcium-dependent signalling > SnRK2-interacting calcium sensor activities
